Organism: Streptococcus thermophilus CBC-S77
Source: Streptococcus_thermophilus_CBC_S77_PGDB PathoLogic 1.0 (computationally predicted pathway/genome database)

Reaction steps:
1. chorismate + L-glutamine => 4-amino-4-deoxychorismate + L-glutamate (EC 2.6.1.85)
   enzyme: Aminodeoxychorismate/anthranilate synthase component 2, encoded by pabA (NDNNOAAD_01012)
   enzyme: Aminodeoxychorismate synthase component 1, encoded by pabB (NDNNOAAD_00029)
2. 4-amino-4-deoxychorismate => H+ + 4-aminobenzoate + pyruvate (EC 4.1.3.38)
   no enzyme is linked to this step in the database

Genes (2): pabA, pabB

This is the pathway 4-aminobenzoate biosynthesis I

Identifier: PWY-6543
Synonyms: pABA biosynthesis I; plastidial PABA biosynthesis; PABA biosynthesis in plastids; p-aminobenzoate biosynthesis I
Pathway class: 4-Aminobenzoate Biosynthesis
Part of: superpathway of tetrahydrofolate biosynthesis
Linked pathways: chorismate -> chorismate biosynthesis I
Evidence: computational
